A KEGG organism pathway
Organism: Prionailurus bengalensis (leopard cat) (Eukaryotes > Animals > Mammals > Carnivora)
The steps and any description are KEGG's general ones. This genome's genes are matched to them by orthology.

## Reaction sequence 1
1) Acetyl-CoA <=> Acetoacetyl-CoA. 2 Acetyl-CoA <=> CoA + Acetoacetyl-CoA (R00238, EC 2.3.1.9). Catalysed by acetyl-CoA C-acetyltransferase: ACAT1 (122482918), ACAT2 (122490147).
2) Acetoacetyl-CoA + Acetyl-CoA => (S)-3-Hydroxy-3-methylglutaryl-CoA. (S)-3-Hydroxy-3-methylglutaryl-CoA + CoA <=> Acetyl-CoA + H2O + Acetoacetyl-CoA (R01978, EC 2.3.3.10). Catalysed by hydroxymethylglutaryl-CoA synthase: HMGCS2 (122481026), HMGCS1 (122494106).
3) (S)-3-Hydroxy-3-methylglutaryl-CoA => (R)-Mevalonate. (R)-Mevalonate + CoA + 2 NADP+ <=> (S)-3-Hydroxy-3-methylglutaryl-CoA + 2 NADPH + 2 H+ (R02082, EC 1.1.1.34). Catalysed by hydroxymethylglutaryl-CoA reductase (NADPH): HMGCR (122489870).
4) (R)-Mevalonate => (R)-5-Phosphomevalonate. ATP + (R)-Mevalonate <=> ADP + (R)-5-Phosphomevalonate (R02245, EC 2.7.1.36). Catalysed by mevalonate kinase: MVK (122470352).
5) (R)-5-Phosphomevalonate => (R)-5-Diphosphomevalonate. ATP + (R)-5-Phosphomevalonate <=> ADP + (R)-5-Diphosphomevalonate (R03245, EC 2.7.4.2). Catalysed by phosphomevalonate kinase: PMVK (122476585).
6) (R)-5-Diphosphomevalonate => Isopentenyl diphosphate. ATP + (R)-5-Diphosphomevalonate <=> ADP + Orthophosphate + Isopentenyl diphosphate + CO2 (R01121, EC 4.1.1.33). Catalysed by diphosphomevalonate decarboxylase: MVD (122494595).
7) Isopentenyl diphosphate <=> Dimethylallyl diphosphate (R01123, EC 5.3.3.2). Catalysed by isopentenyl-diphosphate Delta-isomerase: IDI1 (122472963).

## Reaction sequence 2
1) Dimethylallyl diphosphate + Isopentenyl diphosphate => Geranyl diphosphate. Dimethylallyl diphosphate + Isopentenyl diphosphate <=> Diphosphate + Geranyl diphosphate (R01658, EC 2.5.1.1). Catalysed by farnesyl diphosphate synthase: FDPS (122476173); geranylgeranyl diphosphate synthase, type III: GGPS1 (122492716).
2) Geranyl diphosphate + Isopentenyl diphosphate => trans,trans-Farnesyl diphosphate. Geranyl diphosphate + Isopentenyl diphosphate <=> Diphosphate + trans,trans-Farnesyl diphosphate (R02003, EC 2.5.1.10). Catalysed by farnesyl diphosphate synthase: FDPS; geranylgeranyl diphosphate synthase, type III: GGPS1.
3) trans,trans-Farnesyl diphosphate + Isopentenyl diphosphate => Geranylgeranyl diphosphate. trans,trans-Farnesyl diphosphate + Isopentenyl diphosphate <=> Diphosphate + Geranylgeranyl diphosphate (R02061, EC 2.5.1.29). Catalysed by geranylgeranyl diphosphate synthase, type III: GGPS1.

## Further reactions
* trans,trans-Farnesyl diphosphate => ditrans,polycis-Polyprenyl diphosphate. trans,trans-Farnesyl diphosphate + n Isopentenyl diphosphate <=> ditrans,polycis-Polyprenyl diphosphate + n Diphosphate (R05556, EC 2.5.1.87). Catalysed by ditrans,polycis-polyprenyl diphosphate synthase: DHDDS (122480126); dehydrodolichyl diphosphate syntase complex subunit NUS1: NUS1 (122489922).
* trans,trans-Farnesyl diphosphate => all-trans-Decaprenyl diphosphate. trans,trans-Farnesyl diphosphate + 7 Isopentenyl diphosphate <=> all-trans-Decaprenyl diphosphate + 7 Diphosphate (R09249, EC 2.5.1.91). Catalysed by decaprenyl-diphosphate synthase subunit 1: PDSS1 (122473987); decaprenyl-diphosphate synthase subunit 2: PDSS2 (122489825).
* trans,trans-Farnesyl diphosphate => S-Farnesyl protein. trans,trans-Farnesyl diphosphate + Protein-cysteine <=> S-Farnesyl protein + Diphosphate (R09844, EC 2.5.1.58). Catalysed by protein farnesyltransferase subunit beta: FNTB (122469217); protein farnesyltransferase/geranylgeranyltransferase type-1 subunit alpha: FNTA (122472840).
* S-Farnesyl protein => Protein C-terminal S-farnesyl-L-cysteine. S-Farnesyl protein + H2O <=> Protein C-terminal S-farnesyl-L-cysteine + Peptide (R09845, EC 3.4.24.84). Catalysed by STE24 endopeptidase: ZMPSTE24 (122482149); intramembrane prenyl-peptidase: RCE1 (122484035).
* Protein C-terminal S-farnesyl-L-cysteine => Protein C-terminal S-farnesyl-L-cysteine methyl ester. S-Adenosyl-L-methionine + Protein C-terminal S-farnesyl-L-cysteine <=> S-Adenosyl-L-homocysteine + Protein C-terminal S-farnesyl-L-cysteine methyl ester (R04496, EC 2.1.1.100). Catalysed by protein-S-isoprenylcysteine O-methyltransferase: ICMT (122479858).
* Farnesylcysteine => 2-trans,6-trans-Farnesal. Farnesylcysteine + Oxygen + H2O <=> 2-trans,6-trans-Farnesal + L-Cysteine + Hydrogen peroxide (R09562, EC 1.8.3.5, 1.8.3.6). Catalysed by prenylcysteine oxidase / farnesylcysteine lyase: PCYOX1 (122496968).

Name of this pathway: Terpenoid backbone biosynthesis - Prionailurus bengalensis (leopard cat)
KEGG pathway pbg00900
Class: Metabolism > Metabolism of terpenoids and polyketides

Terpenoids, also known as isoprenoids, are a large class of natural products consisting of isoprene (C5) units. There are two biosynthetic pathways, the mevalonate pathway and the non-mevalonate pathway or the MEP/DOXP pathway, for the terpenoid building blocks: isopentenyl diphosphate (IPP) and dimethylallyl diphosphate (DMAPP). The action of prenyltransferases then generates higher-order building blocks: geranyl diphosphate (GPP), farsenyl diphosphate (FPP), and geranylgeranyl diphosphate (GGPP), which are the precursors of monoterpenoids (C10), sesquiterpenoids (C15), and diterpenoids (C20), respectively. Condensation of these building blocks gives rise to the precursors of sterols (C30) and carotenoids (C40). The MEP/DOXP pathway is absent in higher animals and fungi, but in green plants the MEP/DOXP and mevalonate pathways co-exist in separate cellular compartments. The MEP/DOXP pathway, operating in the plastids, is responsible for the formation of essential oil monoterpenes and linalyl acetate, some sesquiterpenes, diterpenes, and carotenoids and phytol. The mevalonate pathway, operating in the cytosol, gives rise to triterpenes, sterols, and most sesquiterpenes.

## Modules complete in this genome
* C10-C20 isoprenoid biosynthesis, non-plant eukaryotes (M00367)
* C5 isoprenoid biosynthesis, mevalonate pathway (M00095)
